# C5-Branched dibasic acid metabolism - Olea europaea var. sylvestris (wild olive)
KEGG pathway oeu00660
Organism: Olea europaea var. sylvestris (wild olive) (Eukaryotes > Plants > Eudicots > Olive family)
Genes are placed on KEGG's reference pathway by orthology. The organism may not use every step.
Class: Metabolism > Carbohydrate metabolism

[Isoleucine biosynthesis, pyruvate => 2-oxobutanoate (module M00535, partly present)]
Step 1: Pyruvate => (R)-2-Methylmalate. Reaction R07399. No gene is listed for this step.
Step 2: (R)-2-Methylmalate <=> 2-Methylmaleate. (R)-2-Methylmalate <=> 2-Methylmaleate + H2O (R03896, EC 4.2.1.35). Catalysed by 3-isopropylmalate/(R)-2-methylmalate dehydratase large subunit: 111392150; 3-isopropylmalate/(R)-2-methylmalate dehydratase small subunit: 111386762, 111388494.
Step 3: 2-Methylmaleate <=> D-erythro-3-Methylmalate. 2-Methylmaleate + H2O <=> D-erythro-3-Methylmalate (R03898, EC 4.2.1.35). Catalysed by 3-isopropylmalate/(R)-2-methylmalate dehydratase large subunit: 111392150; 3-isopropylmalate/(R)-2-methylmalate dehydratase small subunit: 111386762, 111388494.
Step 4: D-erythro-3-Methylmalate <=> 2-Oxobutanoate. 2-Oxobutanoate + CO2 + NADH + H+ <=> D-erythro-3-Methylmalate + NAD+ (R00994, EC 1.1.1.85). Catalysed by 3-isopropylmalate dehydrogenase: 111393276.

[Further reactions]
- Pyruvate => (S)-2-Acetolactate. (S)-2-Acetolactate + CO2 <=> 2 Pyruvate (R00226, EC 2.2.1.6). Catalysed by acetolactate synthase I/II/III large subunit: 111378188, 111373931; acetolactate synthase I/III small subunit: 111384494, 111393569.
